cardiolipin metabolic pathway
Sus scrofa, Rat Genome Database Pathway Ontology annotations

Those metabolic reactions involved in the synthesis, utilization and/or degradation of cardiolipin. The molecule is derived from phosphatidylglycerol as an immature cardiolipin, and further remodeled by phospholipases. Cardiolipin is important for a range of mitochondrial functions.

Identifier: PW:0001344
Parent terms: is a phosphatidylglycerol metabolic pathway
Child terms with annotated genes: cardiolipin biosynthetic pathway (4)
Evidence codes: ISO sequence orthology

Genes annotated directly (4):
- NME4 (NME/NM23 nucleoside diphosphate kinase 4): ISO PMID:24769127
- CKMT1A (creatine kinase, mitochondrial 1A): ISO PMID:24769127
- CYCS (cytochrome c, somatic): ISO PMID:24769127
- TAFAZZIN (tafazzin, phospholipid-lysophospholipid transacylase): ISO PMID:24769127

Further genes annotated to more specific terms (4):
CRLS1, PGS1, PTPMT1, TAMM41
